Threonine biosynthesis in Marinimicrobium C6131

Genome GCF_026153455.1 (Gammaproteobacteria); 2 of 3 orthologous groups present.

- SrkA, Homoserine kinase (COG2334; EC 2.7.1.39): OOT55_RS10040 (WP_265365741.1, 328 aa)
- ThrC, Threonine synthase (COG0498; EC 4.2.3.1): OOT55_RS03735 (WP_265367812.1, 465 aa)
Not found in this genome: ThrB (COG0083)
